Ligand: B2M
Organism: Equus caballus
Protein name: Beta-2-microglobulin

Receptors in cell-cell communication lists:
1. HFE: listed by ConnectomeDB2025; inferred from the human pair; PMID 39128984